Organism: Pyrobaculum aerophilum IM2, genome GCF_000007225.1 (Crenarchaeota); 3 of 8 orthologous groups of one pathway present.

- PdxB, 4-phosphoerythronate dehydrogenase (COG1052; EC 1.1.1.290): PAE_RS03410 (WP_011007690.1, 323 aa), PAE_RS03825 (WP_011007773.1, 301 aa)
- SNZ1, Pyridoxal 5'-phosphate synthase subunit PdxS (COG0214; EC 4.3.3.6): PAE_RS09425 (WP_011008925.1, 336 aa)
- SNZ2, Pyridoxal 5'-phosphate synthase subunit PdxT (glutamine amidotransferase) (COG0311; EC 4.3.3.6): PAE_RS09430 (WP_011008926.1, 204 aa)
Not found in this genome: dxs (COG1154), pdxA (COG1995), pdxJ (COG0854), pdxK (COG2240), pdxH (COG0259)

Pathway or system: Pyridoxal phosphate biosynthesis.
